Organism: Populus trichocarpa
Source: PlantRegMap (part 4 of 5)
Method: promoter scan with the factor's binding motif, no further support

Genes with the motif in their promoter, continued:
Potri.010G150800, Potri.010G151300, Potri.010G151800, Potri.010G151900, Potri.010G153100, Potri.010G153500, Potri.010G153700, Potri.010G154000, Potri.010G154400, Potri.010G155000, Potri.010G155800, Potri.010G156900, Potri.010G157200, Potri.010G157800, Potri.010G157900, Potri.010G158700, Potri.010G159100, Potri.010G159500, Potri.010G159700, Potri.010G160100, Potri.010G160500, Potri.010G161400, Potri.010G161500, Potri.010G161900, Potri.010G162500,
Potri.010G164600, Potri.010G165100, Potri.010G165400, Potri.010G165700, Potri.010G167100, Potri.010G167600, Potri.010G167700, Potri.010G168300, Potri.010G168800, Potri.010G169200, Potri.010G170200, Potri.010G170300, Potri.010G170400, Potri.010G170700, Potri.010G173300, Potri.010G173900, Potri.010G174600, Potri.010G175000, Potri.010G176100, Potri.010G176400, Potri.010G177300, Potri.010G177400, Potri.010G177900, Potri.010G178000, Potri.010G178700,
Potri.010G178800, Potri.010G179500, Potri.010G179600, Potri.010G179700, Potri.010G180800, Potri.010G181000, Potri.010G181200, Potri.010G181300, Potri.010G182400, Potri.010G182500, Potri.010G182700, Potri.010G183000, Potri.010G183400, Potri.010G183800, Potri.010G185200, Potri.010G185500, Potri.010G185600, Potri.010G186600, Potri.010G186900, Potri.010G187000, Potri.010G188100, Potri.010G188900, Potri.010G189900, Potri.010G190900, Potri.010G191400,
Potri.010G192400, Potri.010G193800, Potri.010G195400, Potri.010G195700, Potri.010G196200, Potri.010G196700, Potri.010G196900, Potri.010G197600, Potri.010G197700, Potri.010G197900, Potri.010G198000, Potri.010G198300, Potri.010G198700, Potri.010G198800, Potri.010G199300, Potri.010G199400, Potri.010G201400, Potri.010G201700, Potri.010G202000, Potri.010G203700, Potri.010G204000, Potri.010G205100, Potri.010G205200, Potri.010G205900, Potri.010G206400,
Potri.010G206900, Potri.010G207000, Potri.010G207600, Potri.010G207900, Potri.010G208800, Potri.010G209400, Potri.010G211400, Potri.010G212000, Potri.010G212400, Potri.010G213400, Potri.010G214100, Potri.010G214200, Potri.010G215000, Potri.010G215100, Potri.010G215400, Potri.010G215500, Potri.010G216100, Potri.010G216400, Potri.010G216600, Potri.010G216700, Potri.010G218700, Potri.010G219500, Potri.010G219600, Potri.010G219800, Potri.010G220400,
Potri.010G221400, Potri.010G221600, Potri.010G221700, Potri.010G222100, Potri.010G222200, Potri.010G222400, Potri.010G222500, Potri.010G223300, Potri.010G223500, Potri.010G224200, Potri.010G224300, Potri.010G227200, Potri.010G228100, Potri.010G228200, Potri.010G229300, Potri.010G229700, Potri.010G230100, Potri.010G230500, Potri.010G231300, Potri.010G231900, Potri.010G232500, Potri.010G232600, Potri.010G233200, Potri.010G233600, Potri.010G234600,
Potri.010G234700, Potri.010G234800, Potri.010G235200, Potri.010G235400, Potri.010G237900, Potri.010G238300, Potri.010G238400, Potri.010G241400, Potri.010G241600, Potri.010G241800, Potri.010G242000, Potri.010G242100, Potri.010G242900, Potri.010G243200, Potri.010G243300, Potri.010G243600, Potri.010G245100, Potri.010G246000, Potri.010G246100, Potri.010G247300, Potri.010G247500, Potri.010G248000, Potri.010G248200, Potri.010G249000, Potri.010G249300,
Potri.010G249700, Potri.010G249800, Potri.010G249900, Potri.010G251100, Potri.010G251800, Potri.010G252200, Potri.010G252400, Potri.010G252500, Potri.010G252800, Potri.010G253200, Potri.010G253500, Potri.010G253600, Potri.010G254200, Potri.010G254700, Potri.010G255300, Potri.011G000500, Potri.011G001100, Potri.011G001300, Potri.011G001500, Potri.011G002300, Potri.011G003900, Potri.011G004000, Potri.011G004100, Potri.011G004200, Potri.011G004300,
Potri.011G004900, Potri.011G005500, Potri.011G006200, Potri.011G006300, Potri.011G006900, Potri.011G007000, Potri.011G007700, Potri.011G007800, Potri.011G009800, Potri.011G009900, Potri.011G011200, Potri.011G011800, Potri.011G012600, Potri.011G012800, Potri.011G013300, Potri.011G015500, Potri.011G016000, Potri.011G017300, Potri.011G017900, Potri.011G018000, Potri.011G018100, Potri.011G018400, Potri.011G019400, Potri.011G019900, Potri.011G020000,
Potri.011G020100, Potri.011G020400, Potri.011G020600, Potri.011G020700, Potri.011G020800, Potri.011G021700, Potri.011G023400, Potri.011G024100, Potri.011G025500, Potri.011G025700, Potri.011G025900, Potri.011G026700, Potri.011G026900, Potri.011G028000, Potri.011G029400, Potri.011G029600, Potri.011G029900, Potri.011G030400, Potri.011G031900, Potri.011G032100, Potri.011G032200, Potri.011G032300, Potri.011G032500, Potri.011G034500, Potri.011G035800,
Potri.011G037700, Potri.011G038800, Potri.011G039500, Potri.011G040500, Potri.011G041500, Potri.011G042500, Potri.011G043500, Potri.011G043600, Potri.011G044000, Potri.011G044400, Potri.011G044800, Potri.011G045900, Potri.011G046400, Potri.011G046700, Potri.011G047000, Potri.011G047200, Potri.011G047300, Potri.011G049300, Potri.011G049600, Potri.011G049800, Potri.011G051300, Potri.011G052200, Potri.011G052400, Potri.011G052500, Potri.011G053100,
Potri.011G053700, Potri.011G054400, Potri.011G055000, Potri.011G056300, Potri.011G056700, Potri.011G057000, Potri.011G057500, Potri.011G057900, Potri.011G058500, Potri.011G058700, Potri.011G058800, Potri.011G060500, Potri.011G061900, Potri.011G062300, Potri.011G062500, Potri.011G062600, Potri.011G065900, Potri.011G067000, Potri.011G067100, Potri.011G067500, Potri.011G067600, Potri.011G068100, Potri.011G068300, Potri.011G068600, Potri.011G068700,
Potri.011G069100, Potri.011G069200, Potri.011G069700, Potri.011G070400, Potri.011G070800, Potri.011G071200, Potri.011G071300, Potri.011G071400, Potri.011G071600, Potri.011G073300, Potri.011G075600, Potri.011G075900, Potri.011G077300, Potri.011G077500, Potri.011G078200, Potri.011G079300, Potri.011G079600, Potri.011G080600, Potri.011G081100, Potri.011G082300, Potri.011G082700, Potri.011G083100, Potri.011G084100, Potri.011G084800, Potri.011G085200,
Potri.011G085900, Potri.011G086200, Potri.011G086500, Potri.011G087000, Potri.011G087400, Potri.011G087600, Potri.011G088000, Potri.011G088300, Potri.011G089300, Potri.011G089800, Potri.011G090000, Potri.011G090100, Potri.011G090200, Potri.011G091000, Potri.011G091100, Potri.011G091400, Potri.011G091600, Potri.011G092000, Potri.011G092200, Potri.011G092400, Potri.011G092800, Potri.011G093300, Potri.011G093400, Potri.011G093500, Potri.011G095500,
Potri.011G095800, Potri.011G096200, Potri.011G096400, Potri.011G096500, Potri.011G096600, Potri.011G096700, Potri.011G097100, Potri.011G097300, Potri.011G097600, Potri.011G097700, Potri.011G098000, Potri.011G098200, Potri.011G099000, Potri.011G100200, Potri.011G101000, Potri.011G101100, Potri.011G101900, Potri.011G102100, Potri.011G102200, Potri.011G102800, Potri.011G103500, Potri.011G104000, Potri.011G104600, Potri.011G104900, Potri.011G105000,
Potri.011G105100, Potri.011G105500, Potri.011G106400, Potri.011G107200, Potri.011G107600, Potri.011G107800, Potri.011G108400, Potri.011G109000, Potri.011G109100, Potri.011G109300, Potri.011G110700, Potri.011G111500, Potri.011G111700, Potri.011G112000, Potri.011G112100, Potri.011G112300, Potri.011G112800, Potri.011G114400, Potri.011G116600, Potri.011G117200, Potri.011G118100, Potri.011G119100, Potri.011G119200, Potri.011G119600, Potri.011G120000,
Potri.011G120500, Potri.011G120600, Potri.011G120700, Potri.011G120800, Potri.011G121300, Potri.011G121400, Potri.011G121500, Potri.011G121600, Potri.011G122200, Potri.011G122500, Potri.011G122900, Potri.011G123200, Potri.011G123500, Potri.011G123600, Potri.011G123900, Potri.011G124000, Potri.011G124600, Potri.011G125400, Potri.011G125600, Potri.011G125700, Potri.011G125900, Potri.011G126300, Potri.011G126800, Potri.011G126900, Potri.011G127200,
Potri.011G128300, Potri.011G128400, Potri.011G128500, Potri.011G129400, Potri.011G129600, Potri.011G130100, Potri.011G130300, Potri.011G130700, Potri.011G130800, Potri.011G131000, Potri.011G131500, Potri.011G131800, Potri.011G132400, Potri.011G132700, Potri.011G133000, Potri.011G133500, Potri.011G133900, Potri.011G134600, Potri.011G135200, Potri.011G135700, Potri.011G136700, Potri.011G136800, Potri.011G136900, Potri.011G137300, Potri.011G137500,
Potri.011G137800, Potri.011G137900, Potri.011G138000, Potri.011G139200, Potri.011G139300, Potri.011G140000, Potri.011G140100, Potri.011G140200, Potri.011G142100, Potri.011G142800, Potri.011G143100, Potri.011G143300, Potri.011G143500, Potri.011G143800, Potri.011G144500, Potri.011G145000, Potri.011G148100, Potri.011G148200, Potri.011G148800, Potri.011G149100, Potri.011G149200, Potri.011G149700, Potri.011G150700, Potri.011G152600, Potri.011G153300,
Potri.011G153400, Potri.011G153700, Potri.011G154000, Potri.011G154700, Potri.011G155700, Potri.011G156100, Potri.011G157100, Potri.011G157200, Potri.011G158100, Potri.011G159000, Potri.011G161000, Potri.011G161200, Potri.011G162000, Potri.011G162400, Potri.011G163700, Potri.011G163900, Potri.011G164900, Potri.011G165800, Potri.011G167400, Potri.011G168000, Potri.011G168400, Potri.011G168900, Potri.011G169100, Potri.011G169200, Potri.011G169600,
Potri.011G169800, Potri.012G000500, Potri.012G000900, Potri.012G001500, Potri.012G001800, Potri.012G002500, Potri.012G003900, Potri.012G004400, Potri.012G004800, Potri.012G004900, Potri.012G005400, Potri.012G006000, Potri.012G006100, Potri.012G007500, Potri.012G007600, Potri.012G007700, Potri.012G009400, Potri.012G010400, Potri.012G010600, Potri.012G010800, Potri.012G011100, Potri.012G011500, Potri.012G011600, Potri.012G011700, Potri.012G012000,
Potri.012G013300, Potri.012G013500, Potri.012G014500, Potri.012G015000, Potri.012G016100, Potri.012G016700, Potri.012G016900, Potri.012G017100, Potri.012G017700, Potri.012G017800, Potri.012G018600, Potri.012G019900, Potri.012G021400, Potri.012G022500, Potri.012G023600, Potri.012G024500, Potri.012G025300, Potri.012G025400, Potri.012G025700, Potri.012G026300, Potri.012G026600, Potri.012G026700, Potri.012G027300, Potri.012G028400, Potri.012G028700,
Potri.012G029400, Potri.012G030100, Potri.012G030300, Potri.012G030500, Potri.012G030800, Potri.012G030900, Potri.012G031500, Potri.012G031700, Potri.012G031800, Potri.012G032300, Potri.012G033000, Potri.012G033200, Potri.012G033300, Potri.012G034300, Potri.012G035800, Potri.012G036100, Potri.012G036600, Potri.012G037200, Potri.012G037600, Potri.012G037800, Potri.012G038000, Potri.012G038300, Potri.012G038400, Potri.012G038700, Potri.012G039700,
Potri.012G040200, Potri.012G040800, Potri.012G042500, Potri.012G043300, Potri.012G043500, Potri.012G043600, Potri.012G044300, Potri.012G044400, Potri.012G044600, Potri.012G044700, Potri.012G045400, Potri.012G045600, Potri.012G046400, Potri.012G047400, Potri.012G047600, Potri.012G048000, Potri.012G048200, Potri.012G048600, Potri.012G049500, Potri.012G051100, Potri.012G051200, Potri.012G052600, Potri.012G052800, Potri.012G054500, Potri.012G054600,
Potri.012G054900, Potri.012G056100, Potri.012G056400, Potri.012G057800, Potri.012G058400, Potri.012G058900, Potri.012G059400, Potri.012G059600, Potri.012G060000, Potri.012G061000, Potri.012G061400, Potri.012G061500, Potri.012G064500, Potri.012G064600, Potri.012G065000, Potri.012G065200, Potri.012G065700, Potri.012G066900, Potri.012G067000, Potri.012G067300, Potri.012G067400, Potri.012G067800, Potri.012G067900, Potri.012G068300, Potri.012G068900,
Potri.012G069800, Potri.012G070700, Potri.012G071500, Potri.012G072100, Potri.012G072200, Potri.012G072300, Potri.012G073700, Potri.012G073900, Potri.012G074400, Potri.012G074600, Potri.012G075100, Potri.012G075300, Potri.012G075400, Potri.012G076900, Potri.012G077300, Potri.012G077800, Potri.012G079000, Potri.012G079100, Potri.012G080000, Potri.012G080600, Potri.012G080900, Potri.012G081000, Potri.012G081300, Potri.012G081400, Potri.012G081800,
Potri.012G082200, Potri.012G082300, Potri.012G083400, Potri.012G084200, Potri.012G084300, Potri.012G084700, Potri.012G084800, Potri.012G084900, Potri.012G085400, Potri.012G087500, Potri.012G088200, Potri.012G088900, Potri.012G089300, Potri.012G090500, Potri.012G091000, Potri.012G092000, Potri.012G092700, Potri.012G093900, Potri.012G094000, Potri.012G094200, Potri.012G094400, Potri.012G094500, Potri.012G094700, Potri.012G094800, Potri.012G094900,
Potri.012G095400, Potri.012G095600, Potri.012G095700, Potri.012G095800, Potri.012G095900, Potri.012G096400, Potri.012G098700, Potri.012G099500, Potri.012G099800, Potri.012G102300, Potri.012G102700, Potri.012G103100, Potri.012G103900, Potri.012G104400, Potri.012G104700, Potri.012G104800, Potri.012G105400, Potri.012G105900, Potri.012G106800, Potri.012G108100, Potri.012G108500, Potri.012G108900, Potri.012G109300, Potri.012G109400, Potri.012G109700,
Potri.012G112000, Potri.012G112200, Potri.012G112700, Potri.012G113000, Potri.012G113300, Potri.012G114100, Potri.012G114500, Potri.012G116600, Potri.012G116800, Potri.012G116900, Potri.012G117000, Potri.012G117800, Potri.012G119400, Potri.012G120000, Potri.012G121700, Potri.012G121900, Potri.012G122000, Potri.012G122100, Potri.012G122200, Potri.012G122300, Potri.012G122400, Potri.012G122600, Potri.012G122700, Potri.012G122800, Potri.012G122900,
Potri.012G123200, Potri.012G123400, Potri.012G123800, Potri.012G124200, Potri.012G124400, Potri.012G125000, Potri.012G125500, Potri.012G125600, Potri.012G126000, Potri.012G126400, Potri.012G127300, Potri.012G128000, Potri.012G128200, Potri.012G128300, Potri.012G128800, Potri.012G128900, Potri.012G130100, Potri.012G130800, Potri.012G130900, Potri.012G131600, Potri.012G131800, Potri.012G133700, Potri.012G135700, Potri.012G136100, Potri.012G136700,
Potri.012G137600, Potri.012G138700, Potri.012G138900, Potri.012G139300, Potri.012G139600, Potri.012G139800, Potri.012G139900, Potri.012G140400, Potri.012G140800, Potri.012G141000, Potri.012G141700, Potri.012G141800, Potri.012G143300, Potri.012G143500, Potri.012G143900, Potri.012G144100, Potri.012G144400, Potri.012G144700, Potri.012G144900, Potri.012G145200, Potri.012G145600, Potri.013G000500, Potri.013G000700, Potri.013G001100, Potri.013G001900,
Potri.013G002300, Potri.013G004000, Potri.013G004100, Potri.013G004400, Potri.013G004500, Potri.013G005000, Potri.013G006400, Potri.013G006900, Potri.013G007100, Potri.013G008900, Potri.013G009200, Potri.013G009300, Potri.013G010000, Potri.013G010200, Potri.013G010300, Potri.013G010400, Potri.013G010900, Potri.013G013100, Potri.013G014500, Potri.013G015000, Potri.013G017000, Potri.013G017200, Potri.013G017700, Potri.013G018400, Potri.013G019100,
Potri.013G019300, Potri.013G019400, Potri.013G021300, Potri.013G022300, Potri.013G022700, Potri.013G022900, Potri.013G023200, Potri.013G023500, Potri.013G024900, Potri.013G025000, Potri.013G025100, Potri.013G025500, Potri.013G026300, Potri.013G026400, Potri.013G027400, Potri.013G028200, Potri.013G028700, Potri.013G028900, Potri.013G030600, Potri.013G030800, Potri.013G031400, Potri.013G031500, Potri.013G031600, Potri.013G033700, Potri.013G034400,
Potri.013G035400, Potri.013G035800, Potri.013G036000, Potri.013G036400, Potri.013G037300, Potri.013G037600, Potri.013G040700, Potri.013G040900, Potri.013G041500, Potri.013G042400, Potri.013G042900, Potri.013G043600, Potri.013G043800, Potri.013G044100, Potri.013G044600, Potri.013G044700, Potri.013G044800, Potri.013G044900, Potri.013G045200, Potri.013G045400, Potri.013G045700, Potri.013G045900, Potri.013G046500, Potri.013G047100, Potri.013G047200,
Potri.013G047700, Potri.013G047800, Potri.013G048300, Potri.013G049400, Potri.013G049500, Potri.013G049600, Potri.013G049700, Potri.013G050100, Potri.013G050200, Potri.013G050500, Potri.013G050900, Potri.013G052200, Potri.013G052400, Potri.013G053200, Potri.013G054700, Potri.013G054800, Potri.013G055900, Potri.013G056100, Potri.013G056200, Potri.013G056600, Potri.013G057200, Potri.013G057400, Potri.013G059100, Potri.013G059300, Potri.013G059600,
Potri.013G059800, Potri.013G060600, Potri.013G062300, Potri.013G062800, Potri.013G063300, Potri.013G064400, Potri.013G065900, Potri.013G067000, Potri.013G067400, Potri.013G068900, Potri.013G069300, Potri.013G069500, Potri.013G069700, Potri.013G069800, Potri.013G069900, Potri.013G070100, Potri.013G070300, Potri.013G071500, Potri.013G072000, Potri.013G072900, Potri.013G075300, Potri.013G075400, Potri.013G075600, Potri.013G076600, Potri.013G076700,
Potri.013G076800, Potri.013G077700, Potri.013G077800, Potri.013G079600, Potri.013G080100, Potri.013G082200, Potri.013G082900, Potri.013G083700, Potri.013G084300, Potri.013G084800, Potri.013G085800, Potri.013G085900, Potri.013G086000, Potri.013G086100, Potri.013G086500, Potri.013G086600, Potri.013G086700, Potri.013G087300, Potri.013G087400, Potri.013G089500, Potri.013G090800, Potri.013G091000, Potri.013G091400, Potri.013G092700, Potri.013G093200,
Potri.013G093300, Potri.013G094000, Potri.013G094400, Potri.013G094600, Potri.013G094800, Potri.013G095200, Potri.013G095300, Potri.013G095800, Potri.013G096400, Potri.013G096500, Potri.013G096900, Potri.013G097000, Potri.013G097900, Potri.013G098000, Potri.013G098100, Potri.013G098600, Potri.013G099500, Potri.013G100500, Potri.013G102200, Potri.013G103300, Potri.013G103600, Potri.013G103800, Potri.013G105000, Potri.013G105500, Potri.013G105900,
Potri.013G106000, Potri.013G106900, Potri.013G107600, Potri.013G107900, Potri.013G108000, Potri.013G108100, Potri.013G108300, Potri.013G108500, Potri.013G109300, Potri.013G109400, Potri.013G110600, Potri.013G111100, Potri.013G111300, Potri.013G111900, Potri.013G112400, Potri.013G112900, Potri.013G114200, Potri.013G114600, Potri.013G116100, Potri.013G116200, Potri.013G116400, Potri.013G116500, Potri.013G117000, Potri.013G117300, Potri.013G117500,
Potri.013G118500, Potri.013G119200, Potri.013G119300, Potri.013G119400, Potri.013G120000, Potri.013G120700, Potri.013G121400, Potri.013G122800, Potri.013G123600, Potri.013G123800, Potri.013G124900, Potri.013G125200, Potri.013G126600, Potri.013G127100, Potri.013G127600, Potri.013G127700, Potri.013G129200, Potri.013G129500, Potri.013G130200, Potri.013G130600, Potri.013G130800, Potri.013G130900, Potri.013G131600, Potri.013G132300, Potri.013G132500,
Potri.013G132600, Potri.013G133400, Potri.013G133800, Potri.013G134500, Potri.013G142000, Potri.013G144000, Potri.013G144500, Potri.013G144700, Potri.013G145500, Potri.013G145900, Potri.013G146300, Potri.013G149000, Potri.013G149600, Potri.013G150500, Potri.013G150600, Potri.013G150700, Potri.013G151100, Potri.013G151700, Potri.013G151800, Potri.013G152100, Potri.013G152300, Potri.013G152600, Potri.013G153000, Potri.013G153700, Potri.013G154300,
Potri.013G154500, Potri.013G155900, Potri.013G156400, Potri.013G157500, Potri.013G157600, Potri.013G157900, Potri.013G158000, Potri.013G159300, Potri.013G159600, Potri.013G159800, Potri.013G159900, Potri.013G160100, Potri.013G160400, Potri.013G161000, Potri.013G161100, Potri.013G161500, Potri.014G001300, Potri.014G001400, Potri.014G002400, Potri.014G002500, Potri.014G003000, Potri.014G003500, Potri.014G004000, Potri.014G004900, Potri.014G005200,
Potri.014G006200, Potri.014G006500, Potri.014G006600, Potri.014G006700, Potri.014G006900, Potri.014G007300, Potri.014G007700, Potri.014G008200, Potri.014G008300, Potri.014G008500, Potri.014G009200, Potri.014G009500, Potri.014G009700, Potri.014G009800, Potri.014G009900, Potri.014G010500, Potri.014G010800, Potri.014G011200, Potri.014G012100, Potri.014G012300, Potri.014G014200, Potri.014G014500, Potri.014G014600, Potri.014G015100, Potri.014G015200,
Potri.014G015400, Potri.014G017800, Potri.014G018000, Potri.014G018300, Potri.014G019900, Potri.014G020300, Potri.014G021800, Potri.014G022900, Potri.014G023600, Potri.014G023700, Potri.014G024700, Potri.014G025000, Potri.014G025300, Potri.014G026800, Potri.014G027000, Potri.014G027100, Potri.014G027300, Potri.014G028300, Potri.014G028400, Potri.014G029000, Potri.014G029300, Potri.014G029400, Potri.014G030000, Potri.014G030400, Potri.014G031200,
Potri.014G031500, Potri.014G031900, Potri.014G032400, Potri.014G032500, Potri.014G033400, Potri.014G033600, Potri.014G034000, Potri.014G034200, Potri.014G034600, Potri.014G034900, Potri.014G036400, Potri.014G037100, Potri.014G037900, Potri.014G038400, Potri.014G039500, Potri.014G040500, Potri.014G040700, Potri.014G041000, Potri.014G041100, Potri.014G041700, Potri.014G042300, Potri.014G042600, Potri.014G043400, Potri.014G045100, Potri.014G045300,
Potri.014G045500, Potri.014G047200, Potri.014G047300, Potri.014G047400, Potri.014G047700, Potri.014G047800, Potri.014G047900, Potri.014G049200, Potri.014G050200, Potri.014G050700, Potri.014G051200, Potri.014G051800, Potri.014G052100, Potri.014G052500, Potri.014G052900, Potri.014G053600, Potri.014G054800, Potri.014G055100, Potri.014G056600, Potri.014G057400, Potri.014G057700, Potri.014G057800, Potri.014G057900, Potri.014G058300, Potri.014G059300,
Potri.014G060300, Potri.014G061100, Potri.014G061400, Potri.014G061500, Potri.014G061800, Potri.014G062200, Potri.014G062300, Potri.014G062600, Potri.014G064100, Potri.014G064300, Potri.014G065400, Potri.014G065600, Potri.014G066000, Potri.014G066400, Potri.014G066900, Potri.014G067200, Potri.014G068700, Potri.014G070100, Potri.014G070200, Potri.014G070400, Potri.014G070500, Potri.014G070600, Potri.014G071000, Potri.014G071500, Potri.014G072800,
Potri.014G073100, Potri.014G073300, Potri.014G073700, Potri.014G074500, Potri.014G075400, Potri.014G075700, Potri.014G076700, Potri.014G077300, Potri.014G077400, Potri.014G078700, Potri.014G079100, Potri.014G079800, Potri.014G080200, Potri.014G080500, Potri.014G081000, Potri.014G081600, Potri.014G081800, Potri.014G083400, Potri.014G083500, Potri.014G083800, Potri.014G085100, Potri.014G085400, Potri.014G085800, Potri.014G085900, Potri.014G086000,
Potri.014G086700, Potri.014G086900, Potri.014G087100, Potri.014G087400, Potri.014G087500, Potri.014G087700, Potri.014G090400, Potri.014G090600, Potri.014G091500, Potri.014G092400, Potri.014G093100, Potri.014G094500, Potri.014G094800, Potri.014G096000, Potri.014G096200, Potri.014G096300, Potri.014G097000, Potri.014G097100, Potri.014G097200, Potri.014G097600, Potri.014G097700, Potri.014G099000, Potri.014G099700, Potri.014G100500, Potri.014G100600,
Potri.014G100700, Potri.014G100800, Potri.014G101100, Potri.014G101200, Potri.014G101400, Potri.014G103800, Potri.014G104900, Potri.014G106100, Potri.014G106200, Potri.014G106400, Potri.014G106800, Potri.014G107000, Potri.014G107600, Potri.014G108000, Potri.014G108600, Potri.014G108700, Potri.014G109000, Potri.014G109300, Potri.014G110200, Potri.014G110800, Potri.014G111200, Potri.014G111500, Potri.014G111900, Potri.014G112300, Potri.014G112700,
Potri.014G113000, Potri.014G113200, Potri.014G114000, Potri.014G114100, Potri.014G115600, Potri.014G115900, Potri.014G116300, Potri.014G116700, Potri.014G117600, Potri.014G118200, Potri.014G118800, Potri.014G119200, Potri.014G119800, Potri.014G120000, Potri.014G121300, Potri.014G121400, Potri.014G122100, Potri.014G122300, Potri.014G122400, Potri.014G123600, Potri.014G125900, Potri.014G126100, Potri.014G126200, Potri.014G126500, Potri.014G127100,
Potri.014G128000, Potri.014G128600, Potri.014G128800, Potri.014G129000, Potri.014G129400, Potri.014G129600, Potri.014G130400, Potri.014G130500, Potri.014G131800, Potri.014G132400, Potri.014G132800, Potri.014G133300, Potri.014G133800, Potri.014G133900, Potri.014G134600, Potri.014G134800, Potri.014G135300, Potri.014G135400, Potri.014G136400, Potri.014G136900, Potri.014G137100, Potri.014G137900, Potri.014G138600, Potri.014G138700, Potri.014G138800,
Potri.014G139000, Potri.014G139200, Potri.014G139500, Potri.014G139800, Potri.014G140700, Potri.014G142100, Potri.014G143900, Potri.014G144100, Potri.014G144600, Potri.014G144800, Potri.014G144900, Potri.014G145100, Potri.014G145800, Potri.014G146100, Potri.014G146400, Potri.014G146500, Potri.014G146900, Potri.014G147500, Potri.014G148100, Potri.014G148500, Potri.014G148900, Potri.014G149300, Potri.014G150000, Potri.014G150200, Potri.014G150700,
Potri.014G150900, Potri.014G151800, Potri.014G153100, Potri.014G153200, Potri.014G153500, Potri.014G153800, Potri.014G154800, Potri.014G155600, Potri.014G155700, Potri.014G155800, Potri.014G156000, Potri.014G156100, Potri.014G156200, Potri.014G156900, Potri.014G157800, Potri.014G158700, Potri.014G159100, Potri.014G159300, Potri.014G159400, Potri.014G160700, Potri.014G161100, Potri.014G161500, Potri.014G161600, Potri.014G162100, Potri.014G162500,
Potri.014G163000, Potri.014G163100, Potri.014G163200, Potri.014G163400, Potri.014G163600, Potri.014G163700, Potri.014G163800, Potri.014G164700, Potri.014G164800, Potri.014G165100, Potri.014G166100, Potri.014G166300, Potri.014G167500, Potri.014G167900, Potri.014G168000, Potri.014G168100, Potri.014G168200, Potri.014G169100, Potri.014G169400, Potri.014G170600, Potri.014G170800, Potri.014G171200, Potri.014G171300, Potri.014G172000, Potri.014G173100,
Potri.014G173800, Potri.014G174100, Potri.014G174300, Potri.014G174500, Potri.014G174900, Potri.014G175100, Potri.014G175300, Potri.014G176300, Potri.014G176600, Potri.014G177300, Potri.014G177800, Potri.014G178100, Potri.014G178600, Potri.014G178700, Potri.014G178800, Potri.014G179100, Potri.014G179300, Potri.014G179400, Potri.014G180100, Potri.014G180200, Potri.014G181000, Potri.014G181100, Potri.014G182900, Potri.014G183600, Potri.014G183700,
Potri.014G184700, Potri.014G185500, Potri.014G186400, Potri.014G186700, Potri.014G187200, Potri.014G187600, Potri.014G187700, Potri.014G187800, Potri.014G187900, Potri.014G188400, Potri.014G188500, Potri.014G188600, Potri.014G188700, Potri.014G188800, Potri.014G189200, Potri.014G190100, Potri.014G192000, Potri.014G192300, Potri.014G192900, Potri.014G193100, Potri.014G193400, Potri.014G193900, Potri.014G194500, Potri.014G195000, Potri.014G195100,
Potri.014G195300, Potri.014G195400, Potri.014G197000, Potri.014G197300, Potri.014G197500, Potri.014G197700, Potri.014G197800, Potri.015G000200, Potri.015G000400, Potri.015G000600, Potri.015G000800, Potri.015G000900, Potri.015G001000, Potri.015G001300, Potri.015G001700, Potri.015G002500, Potri.015G002900, Potri.015G003100, Potri.015G003500, Potri.015G004100, Potri.015G005400, Potri.015G005500, Potri.015G005700, Potri.015G006300, Potri.015G006500,
Potri.015G006600, Potri.015G007400, Potri.015G007800, Potri.015G008500, Potri.015G008700, Potri.015G009500, Potri.015G010400, Potri.015G011100, Potri.015G011200, Potri.015G011300, Potri.015G012400, Potri.015G012700, Potri.015G013300, Potri.015G013900, Potri.015G014100, Potri.015G014200, Potri.015G014300, Potri.015G014500, Potri.015G014700, Potri.015G014900, Potri.015G015100, Potri.015G016200, Potri.015G016400, Potri.015G016600, Potri.015G016800,
Potri.015G016900, Potri.015G017800, Potri.015G018400, Potri.015G020000, Potri.015G020600, Potri.015G020900, Potri.015G022300, Potri.015G023400, Potri.015G024200, Potri.015G027000, Potri.015G027100, Potri.015G027300, Potri.015G027900, Potri.015G029100, Potri.015G029200, Potri.015G030400, Potri.015G030700, Potri.015G031200, Potri.015G031600, Potri.015G031800, Potri.015G032700, Potri.015G033100, Potri.015G034100, Potri.015G034600, Potri.015G034800,
Potri.015G035800, Potri.015G036000, Potri.015G036800, Potri.015G037000, Potri.015G037200, Potri.015G037500, Potri.015G038800, Potri.015G039100, Potri.015G039500, Potri.015G039900, Potri.015G040200, Potri.015G040300, Potri.015G041000, Potri.015G041600, Potri.015G043400, Potri.015G043800, Potri.015G046400, Potri.015G046600, Potri.015G047000, Potri.015G047200, Potri.015G047500, Potri.015G047600, Potri.015G048200, Potri.015G048800, Potri.015G048900,
Potri.015G050300, Potri.015G050400, Potri.015G050500, Potri.015G050600, Potri.015G051600, Potri.015G051800, Potri.015G051900, Potri.015G052100, Potri.015G053200, Potri.015G053600, Potri.015G053900, Potri.015G054200, Potri.015G055500, Potri.015G055900, Potri.015G057100, Potri.015G057200, Potri.015G058800, Potri.015G060900, Potri.015G061700, Potri.015G061800, Potri.015G062700, Potri.015G062900, Potri.015G063100, Potri.015G063200, Potri.015G063700

Regulon: Potri.019G081100 targets
